# RNA biosynthesis > transcriptional regulation > Homeobox  transcription factor superfamily > transcription factor (BEL)

Organism: Ceratophyllum demersum
Source: MapMan bin assignment (PLAZA 5.0)

Genes assigned to this bin (12):
CDE01G0581, CDE02G2890, CDE02G2932, CDE03G0122, CDE04G0309, CDE04G0684, CDE04G3469, CDE06G0376, CDE07G1145, CDE07G1619, CDE08G0564, CDE12G0458

Identifier: 15.5.3.5
Parent bin: RNA biosynthesis > transcriptional regulation > Homeobox  transcription factor superfamily
